Organism: Psychrobacter aquaticus CMS 56. Proteins placed by automatic annotation (unreviewed entries).

Sub-pathway: acetyl-CoA from acetate
Step 1 of 2: acetate kinase (EC 2.7.2.1). Genes: ackA (M917_2837, U4T1P7)
  acetate + ATP = acetyl phosphate + ADP [RHEA:11352]
Step 2 of 2: phosphate acetyltransferase (EC 2.3.1.8). Genes: M917_2839 (U4T136)
  acetyl-CoA + phosphate = acetyl phosphate + CoA [RHEA:19521]

Pathway: acetyl-CoA biosynthesis (metabolic intermediate biosynthesis) in Psychrobacter aquaticus CMS 56.
